Inositol phosphate metabolism - Thermococcus siculi
KEGG pathway tsl00562
Organism: Thermococcus siculi (Prokaryotes > Archaea > Methanobacteriota > Thermococcus)
Derived from the reference map by orthology, which does not show that the pathway is active here.
Class: Metabolism > Carbohydrate metabolism

Reactions:
- 1D-myo-Inositol 3-phosphate => myo-Inositol. 1D-myo-Inositol 3-phosphate + H2O <=> myo-Inositol + Orthophosphate (R01187, EC 3.1.3.25). Catalysed by myo-inositol-1(or 4)-monophosphatase: A3L11_10185.
- Inositol 1-phosphate => myo-Inositol. Inositol 1-phosphate + H2O <=> myo-Inositol + Orthophosphate (R01185, EC 3.1.3.25). Catalysed by myo-inositol-1(or 4)-monophosphatase: A3L11_10185.
- Glycerone phosphate => D-Glyceraldehyde 3-phosphate. D-Glyceraldehyde 3-phosphate <=> Glycerone phosphate (R01015, EC 5.3.1.1). Catalysed by triosephosphate isomerase (TIM): A3L11_02520.
- 1D-myo-Inositol 3-phosphate => CDP-1L-myo-inositol. CTP + 1D-myo-Inositol 3-phosphate <=> Diphosphate + CDP-1L-myo-inositol (R09669, EC 2.7.7.74). Catalysed by 1L-myo-inositol 1-phosphate cytidylyltransferase / CDP-L-myo-inositol myo-inositolphosphotransferase: A3L11_01110.
- CDP-1L-myo-inositol + 1D-myo-Inositol 3-phosphate => Bis(1L-myo-inositol)-3,1'-phosphate 1-phosphate. CDP-1L-myo-inositol + 1D-myo-Inositol 3-phosphate <=> CMP + Bis(1L-myo-inositol)-3,1'-phosphate 1-phosphate (R09670, EC 2.7.8.34). Catalysed by 1L-myo-inositol 1-phosphate cytidylyltransferase / CDP-L-myo-inositol myo-inositolphosphotransferase: A3L11_01110.
- myo-Inositol 4-phosphate => myo-Inositol. myo-Inositol 4-phosphate + H2O <=> myo-Inositol + Orthophosphate (R01186, EC 3.1.3.25). Catalysed by myo-inositol-1(or 4)-monophosphatase: A3L11_10185.
- D-Glucose 6-phosphate <=> 1D-myo-Inositol 3-phosphate (R07324, EC 5.5.1.4). Catalysed by myo-inositol-1-phosphate synthase: A3L11_01105.
